One subsystem of Gut microbiome atlas model msp_0615, a genome-scale metabolic model of unclassified Oscillospiraceae (metagenomic species pangenome msp_0615): 16 reactions.
The model file names no subsystems; reactions are grouped by the subsystem or pathway that their identifiers have in BiGG, VMH, KEGG or MetaCyc, so a group may be only a fragment of its pathway.

1. beta-D-Glucoside glucohydrolase, EC 3.2.1.21
   H2O + CELB => 2 beta-D-Glucose  (cytosol)

2. 1,4-beta-D-Glucan glucohydrolase, EC 3.2.1.74, 3.2.1.21
   H2O + CELB => 2 D-Glucose  (cytosol)

3. Amylomaltase (maltotriose), EC 2.4.1.25
   Maltose + Amylotriose <=> D-Glucose + Maltotetraose  (cytosol)

4. Amylomaltase (maltotetraose), EC 2.4.1.25
   Maltose + Maltotetraose <=> D-Glucose + Maltopentaose  (cytosol)

5. Amylomaltase (maltopentaose), EC 2.4.1.25
   Maltose + Maltopentaose <=> D-Glucose + Maltohexaose  (cytosol)

6. beta-D-Glucose 1-phosphate 1,6-phosphomutase, EC 5.4.2.6
   beta-D-Glucose 1-phosphate <=> beta-D-Glucose 6-phosphate  (cytosol)

7. Protein-N(pai)-phosphohistidine:sugar N(pai)-phosphotransferase, EC 2.7.1.69
   H+ + Sucrose + Protein N-pros-phosphohistidine => 6-Phosphosucrose + Protein histidine  (cytosol)

8. Dextrin 6-alpha-D-glucanohydrolase, EC 3.2.1.33
   H2O + Starch => D-Glucose + Amylose  (cytosol)

9. 1,4-alpha-D-Glucan:orthophosphate alpha-D-glucosyltransferase, EC 2.4.1.1
   Phosphate + H+ + Starch <=> Glucose-1-phosphate + Amylose  (cytosol)

10. ATP:alpha-D-glucose-1-phosphate adenyltransferase, EC 2.7.7.27
   ATP + Glucose-1-phosphate <=> PPi + ADPglucose  (cytosol)

11. Cyclomaltodextrin dextrin-hydrolase (decyclizing), EC 3.2.1.54
   H2O + Cyclomaltodextrin => Maltodextrin  (cytosol)

12. D-Glucoside glucohydrolase, EC 3.2.1.21
   H2O + D-Glucoside => D-Glucose + ROH  (cytosol)

13. rxn11965, EC 2.7.1.69
   H+ + TRHL + Protein N-pros-phosphohistidine => Trehalose 6-phosphate + Protein histidine  (cytosol)

14. 1,4-alpha-D-Glucan maltohydrolase, EC 3.2.1.2
   Starch => 4 D-Glucose + Maltose  (cytosol)

15. alpha-D-Glucoside glucohydrolase, EC 3.2.1.20
   H2O + Maltose => 2 D-Glucose  (cytosol)

16. Protein-N(pai)-phosphohistidine:sugar N(pai)-phosphotransferase, EC 2.7.1.69
   H+ + Maltose + Protein N-pros-phosphohistidine => maltose-6-phosphate + Protein histidine  (cytosol)

Subsystem: Starch and sucrose metabolism